Lipoprotein biosynthesis (N-acyl transfer) in Streptomyces griseomycini

Class: Protein modification. Proteins placed by automatic annotation (unreviewed entries).

Member: apolipoprotein N-acyltransferase (EC 2.3.1.269). Genes: lnt (FHS37_004031, A0A7W7M0N4), lnt (FHS37_003777, A0A7W7M1P4)
  N-terminal S-1,2-diacyl-sn-glyceryl-L-cysteinyl-[lipoprotein] + a glycerophospholipid = N-acyl-S-1,2-diacyl-sn-glyceryl-L-cysteinyl-[lipoprotein] + a 2-acyl-sn-glycero-3-phospholipid + H(+) [RHEA:48228]
